Organism: Coffea canephora
Source: MapMan bin assignment (PLAZA 5.0)

Genes assigned to this bin (3):
- Cc02_g07270
- Cc07_g05240
- Cc10_g03460

MapMan bin: Protein homeostasis > ubiquitin-proteasome system > ubiquitin-fold protein conjugation > ubiquitin conjugation (ubiquitylation) > ubiquitin receptor regulatory protein (DA1)
Identifier: 19.2.2.1.6
Parent bin: Protein homeostasis > ubiquitin-proteasome system > ubiquitin-fold protein conjugation > ubiquitin conjugation (ubiquitylation)
